Efferocytosis - Shewanella mangrovisoli
KEGG pathway smay04148
Organism: Shewanella mangrovisoli (Prokaryotes > Bacteria > other Gammaproteobacteria > Shewanella)
Derived from the reference map by orthology, which does not show that the pathway is active here.
Class: Cellular Processes > Transport and catabolism

[Genes]
  K0H60_18425: type III PLP-dependent enzyme [K01581; EC 4.1.1.17]
  speF (K0H60_19320): ornithine decarboxylase SpeF [K01581; EC 4.1.1.17]
  petA (K0H60_03315): ubiquinol-cytochrome c reductase iron-sulfur subunit [K00411; EC 7.1.1.8]
